Pathway: Teichoic acid biosynthesis - Blautia liquoris
KEGG pathway bliq00552
Organism: Blautia liquoris (Prokaryotes > Bacteria > Clostridia > Blautia)
Projected from a reference pathway through KEGG orthologs, so not all of it need apply to this organism.
Only part of this genome's gene assignments is listed here.
Class: Metabolism > Glycan biosynthesis and metabolism

Teichoic acids (TAs) are a class of cell surface glycopolymers found in the cell wall of Gram-positive bacteria. They are anionic polymers consisting of glycerol phosphate (GroP) or ribitol phosphate (RboP) repeat units linked by phosphodiester bonds. There are two types of teichoic acids: wall teichoic acid (WTA), which is attached to peptidoglycan by a disaccharide linkage unit, and lipoteichoic acid (LTA), which is attached to the plasma membrane by the Glc-DAG anchor. The repat units of both WTA and LTA may further be modified by glycosyl residues and/or D-alanine esters, generating structural variations.

Genes
- INP51_10690: LCP family protein [K01005; EC 2.7.8.-]
